A KEGG organism pathway
Organism: Chryseobacterium gallinarum (Prokaryotes > Bacteria > Bacteroidota > Chryseobacterium)
The steps and any description are KEGG's general ones. This genome's genes are matched to them by orthology.

[Genes]
* OK18_04340: molecular chaperone Hsp90 [K04079]
* OK18_11085: tRNA-Met [K14230]
* OK18_11575: tRNA-Met [K14230]
* OK18_19425: tRNA-Met [K14230]
* OK18_19430: tRNA-Met [K14230]
* OK18_19435: tRNA-Met [K14230]
* OK18_19440: tRNA-Met [K14230]
* OK18_19445: tRNA-Met [K14230]
* OK18_02300: molecular chaperone DnaK [K04043]
* groEL (OK18_04630): molecular chaperone GroEL [K04077; EC 5.6.1.7]

The pathway described above: Integrated stress response (ISR) signaling pathway - Chryseobacterium gallinarum
KEGG pathway cgn04156
Class: Cellular Processes > Cell growth and death
